Organism: Leucobacter triazinivorans. Proteins placed by automatic annotation (unreviewed entries).

Sub-pathway: (S)-malate from isocitrate
Step 2 of 2: malate synthase (EC 2.3.3.9). Genes: glcB (EVS81_11375, A0A4P6KGJ2), aceB (EVS81_14590, A0A4P6KJU3)
  glyoxylate + acetyl-CoA + H2O = (S)-malate + CoA + H(+) [RHEA:18181]

Pathway: glyoxylate cycle (carbohydrate metabolism) in Leucobacter triazinivorans.
